Menaquinone biosynthesis in Phorcysia thermohydrogeniphila

Class: Quinol/quinone metabolism. Proteins placed by automatic annotation (unreviewed entries).

Sub-pathway: menaquinol from 1,4-dihydroxy-2-naphthoate
Step 2 of 2: demethylmenaquinone methyltransferase (EC 2.1.1.163). Genes: menG (CLV27_1050, A0A4R1G8Z8)
  a 2-demethylmenaquinol + S-adenosyl-L-methionine = a menaquinol + S-adenosyl-L-homocysteine + H(+) [RHEA:42640]

Not placed at a step:
Member: aminodeoxyfutalosine synthase (EC 2.5.1.120). Genes: mqnE (CLV27_0058, A0A4R1GD80), mqnE (CLV27_0059, A0A4R1GEA1)
  3-[(1-carboxyvinyl)-oxy]benzoate + S-adenosyl-L-methionine + H2O = 6-amino-6-deoxyfutalosine + hydrogencarbonate + L-methionine + H(+) [RHEA:33075]
Member: cyclic dehypoxanthinyl futalosine synthase (EC 1.21.98.1). Genes: mqnC (CLV27_1314, A0A4R1G7F0)
  dehypoxanthine futalosine + S-adenosyl-L-methionine = cyclic dehypoxanthinylfutalosinate + 5'-deoxyadenosine + L-methionine + H(+) [RHEA:33083]
Member: chorismate dehydratase (EC 4.2.1.151). Genes: mqnA (CLV27_0677, A0A4R1GEL3)
  chorismate = 3-[(1-carboxyvinyl)-oxy]benzoate + H2O [RHEA:40051]
